A KEGG organism pathway
Organism: Candidatus Lokiarchaeum ossiferum (Prokaryotes > Archaea > Promethearchaeota > Lokiarchaeum)
Genes are placed on KEGG's reference pathway by orthology. The organism may not use every step.

Genes:
* NEF87_001816: hypothetical protein [K07462; EC 3.1.-.-]
* NEF87_003373: hypothetical protein [K07462; EC 3.1.-.-]
* NEF87_002293: hypothetical protein [K07462; EC 3.1.-.-]
* NEF87_002666: Replication factor

This pathway is Homologous recombination - Candidatus Lokiarchaeum ossiferum.
KEGG pathway lob03440
Class: Genetic Information Processing > Replication and repair

Homologous recombination (HR) is essential for the accurate repair of DNA double-strand breaks (DSBs), potentially lethal lesions. HR takes place in the late S-G2 phase of the cell cycle and involves the generation of a single-stranded region of DNA, followed by strand invasion, formation of a Holliday junction, DNA synthesis using the intact strand as a template, branch migration and resolution. It is investigated that RecA/Rad51 family proteins play a central role. The breast cancer susceptibility protein Brca2 and the RecQ helicase BLM (Bloom syndrome mutated) are tumor suppressors that maintain genome integrity, at least in part, through HR.
